MapMan bin: Cytoskeleton organisation > actin and tubulin folding > CCT chaperonin folding complex > subunit eta (CCT7)
Species: Lupinus albus
Database: MapMan bin assignment (PLAZA 5.0)
Identifier: 20.3.1.7
Parent bin: Cytoskeleton organisation > actin and tubulin folding > CCT chaperonin folding complex

Genes assigned to this bin (2):
- Lalb_Chr04g0249751
- Lalb_Chr10g0105841
